A KEGG organism pathway
Organism: Pseudomonas stagnisoli (Prokaryotes > Bacteria > other Gammaproteobacteria > Pseudomonas)
The steps and any description are KEGG's general ones. This genome's genes are matched to them by orthology.
Only part of this genome's gene assignments is listed here.

Reactions
- L-Methionine => S-Adenosyl-L-methionine. Orthophosphate + Diphosphate + S-Adenosyl-L-methionine <=> ATP + L-Methionine + H2O (R00177, EC 2.5.1.6). Catalysed by S-adenosylmethionine synthetase: metK (ACOAPY_19670).

This pathway is Biosynthesis of various plant secondary metabolites - Pseudomonas stagnisoli.
KEGG pathway pstp00999
Class: Metabolism > Biosynthesis of other secondary metabolites
